One subsystem of Path2Models BMID000000142656, a genome-scale metabolic model of Advenella kashmirensis (strain DSM 17095 / LMG 22695 / WT001): 8 reactions and 5 genes.
The model assigns no subsystems; reactions are grouped by the KEGG pathway of their KEGG reaction, so a group may be only a fragment of its pathway. Arrows are two-way because the pipeline did not curate directions.

1. D-fructose-1,6-bisphosphate D-glyceraldehyde-3-phosphate-lyase (glycerone-phosphate-forming), EC 4.1.2.13
   D-fructofuranose 1,6-bisphosphate(4-) <=> D-glyceraldehyde 3-phosphate + glycerone phosphate  (intracellular)
   Genes: TKWG_07265

2. D-glyceraldehyde-3-phosphate aldose-ketose-isomerase, EC 5.3.1.1
   glycerone phosphate <=> D-glyceraldehyde 3-phosphate  (intracellular)
   Genes: TKWG_09355

3. D-Fructose 1-phosphate D-glyceraldehyde-3-phosphate-lyase, EC 4.1.2.13
   D-glyceraldehyde + glycerone phosphate <=> D-fructofuranose 1-phosphate(2-)  (intracellular)
   Genes: TKWG_07265

4. L-Fuculose-1-phosphate lactaldehyde-lyase, EC 4.1.2.17
   (S)-lactaldehyde + glycerone phosphate <=> L-fuculose 1-phosphate(2-)  (intracellular)
   Genes: TKWG_21375

5. D-Fructose-1,6-bisphosphate 1-phosphohydrolase, EC 3.1.3.11
   H2O + D-fructofuranose 1,6-bisphosphate(4-) <=> beta-D-fructofuranose 6-phosphate(2-) + phosphate  (intracellular)
   Genes: TKWG_16035

6. ATP:D-fructose-6-phosphate 1-phosphotransferase, EC 2.7.1.11
   H(+) + D-fructofuranose 1,6-bisphosphate(4-) + ADP <=> ATP + beta-D-fructofuranose 6-phosphate(2-)  (intracellular)
   Genes: TKWG_16035

7. diphosphate:D-fructose-6-phosphate 1-phosphotransferase, EC 2.7.1.90
   H(+) + D-fructofuranose 1,6-bisphosphate(4-) + phosphate <=> diphosphate(3-) + beta-D-fructofuranose 6-phosphate(2-)  (intracellular)
   Genes: TKWG_16035

8. D-mannose 6-phosphate 1,6-phosphomutase, EC 5.4.2.8
   alpha-D-mannose 1-phosphate(2-) <=> D-mannopyranose 6-phosphate(2-)  (intracellular)
   Genes: TKWG_20385

Subsystem: Fructose and mannose metabolism